Organism: Mucilaginibacter terrigena. Proteins placed by automatic annotation (unreviewed entries).

Sub-pathway: L-homoserine from L-aspartate
Step 1 of 3: aspartate kinase (EC 2.7.2.4). Genes: EWM62_05045 (A0A4Q5LPG3), EWM62_01765 (A0A4Q5LRK8)
  L-aspartate + ATP = 4-phospho-L-aspartate + ADP [RHEA:23776]
Step 1 of 3: aspartate kinase (EC 2.7.2.4); homoserine dehydrogenase (EC 1.1.1.3). Genes: thrA (EWM62_12960, A0A4Q5LIU4)
  L-aspartate + ATP = 4-phospho-L-aspartate + ADP [RHEA:23776]
  L-homoserine + NAD(+) = L-aspartate 4-semialdehyde + NADH + H(+) [RHEA:15757]
  L-homoserine + NADP(+) = L-aspartate 4-semialdehyde + NADPH + H(+) [RHEA:15761]
Step 2 of 3: aspartate-semialdehyde dehydrogenase (EC 1.2.1.11). Genes: asd (EWM62_08085, A0A4Q5LLI0)
  L-aspartate 4-semialdehyde + phosphate + NADP(+) = 4-phospho-L-aspartate + NADPH + H(+) [RHEA:24284]
Step 3 of 3: homoserine dehydrogenase (EC 1.1.1.3). Genes: EWM62_02555 (A0A4Q5LS74)
  L-homoserine + NADP(+) = L-aspartate 4-semialdehyde + NADPH + H(+) [RHEA:15761]

Sub-pathway: L-methionine from L-homocysteine (MetH route)
Step 1 of 1: methionine synthase (EC 2.1.1.13). Genes: metH (EWM62_16710, A0A4V1ZBH6)
  (6S)-5-methyl-5,6,7,8-tetrahydrofolate + L-homocysteine = (6S)-5,6,7,8-tetrahydrofolate + L-methionine [RHEA:11172]

Sub-pathway: O-acetyl-L-homoserine from L-homoserine
Step 1 of 1: homoserine O-acetyltransferase (EC 2.3.1.31). Genes: metX (EWM62_02550, A0A4Q5LS68)
  L-homoserine + acetyl-CoA = O-acetyl-L-homoserine + CoA [RHEA:13701]

Pathway: L-methionine biosynthesis via de novo pathway (amino-acid biosynthesis) in Mucilaginibacter terrigena.
